# Cyanoamino acid metabolism - Psychroflexus sp. ALD_RP9
KEGG pathway psyd00460
Organism: Psychroflexus sp. ALD_RP9 (Prokaryotes > Bacteria > Bacteroidota > Psychroflexus)
Derived from the reference map by orthology, which does not show that the pathway is active here.
Only part of this genome's gene assignments is listed here.
Class: Metabolism > Metabolism of other amino acids

## Reactions
* L-Asparagine => L-Aspartate. L-Asparagine + H2O <=> L-Aspartate + Ammonia (R00485, EC 3.5.1.1). Catalysed by L-asparaginase: IMZ30_03425; L-asparaginase / beta-aspartyl-peptidase: IMZ30_05110.
* Glycine <=> L-Serine. 5,10-Methylenetetrahydrofolate + Glycine + H2O <=> Tetrahydrofolate + L-Serine (R00945, EC 2.1.2.1). Catalysed by glycine hydroxymethyltransferase: IMZ30_01315.
